Protein ubiquitination in Paxillus involutus ATCC 200175

Class: Protein modification. Proteins placed by automatic annotation (unreviewed entries).

Other members. Genes: PAXINDRAFT_19979 (A0A0C9SMV3), PAXINDRAFT_103941 (A0A0C9TCN3), PAXINDRAFT_92651 (A0A0C9TFF1), PAXINDRAFT_79031 (A0A0C9TFV3), PAXINDRAFT_169458 (A0A0C9TGG0)
